Methylglyoxal degradation in Trichoderma longibrachiatum ATCC 18648

Class: Secondary metabolite metabolism. Proteins placed by automatic annotation (unreviewed entries).

Sub-pathway: (R)-lactate from methylglyoxal
Step 1 of 2: lactoylglutathione lyase (EC 4.4.1.5). Genes: M440DRAFT_66086 (A0A2T4C3U7)
  (R)-S-lactoylglutathione = methylglyoxal + glutathione [RHEA:19069]

Not placed at a step:
Other members. Genes: M440DRAFT_1436934 (A0A2T4CDT5)
